Bacterial chemotaxis - Ralstonia mannitolilytica
KEGG pathway rmn02030
Organism: Ralstonia mannitolilytica (Prokaryotes > Bacteria > Betaproteobacteria > Ralstonia)
Projected from a reference pathway through KEGG orthologs, so not all of it need apply to this organism.
Class: Cellular Processes > Cell motility

Chemotaxis is the process by which cells sense chemical gradients in their environment and then move towards more favorable conditions. In chemotaxis, events at the receptors control autophosphorylation of the CheA histidine kinase, and the phosphohistidine is the substrate for the response regulator CheY, which catalyzes the transfer of the phosphoryl group to a conserved aspartate. The resulting CheY-P can interact with the switch mechanism in the motor. This interaction causes a change in behavior, such as in direction or speed of rotation of flagella.

[Interactions and regulation (reference wiring, genes placed by orthology)]
  TK49_20725 [cheA]/TK49_18415 [cheA] activates TK49_20720 [cheY]/TK49_20760 [cheY]/TK49_18400 [cheY], TK49_20755 [cheB] and TK49_17480 [cheV] by phosphorylation.
  TK49_20755 [cheB] activates and inhibits TK49_20740 [mcp] group (TK49_20740 [mcp], TK49_01600 [mcp], TK49_06415 [mcp], TK49_02325 [mcp], TK49_07065 [mcp], TK49_07195 [mcp], TK49_21830 [mcp], TK49_09880 [mcp], TK49_13400 [mcp], TK49_18365 [tsr], TK49_17675 [tsr], TK49_11775 [tsr], TK49_20735 [tsr]) and TK49_20145 [aer]/TK49_21255 [aer] by demethylation.
  TK49_20145 [aer]/TK49_21255 [aer] activates the complex of TK49_20730 [cheW] + TK49_20725 [cheA]/TK49_18415 [cheA].
  TK49_20740 [mcp] group activates the complex of TK49_20730 [cheW] + TK49_20725 [cheA]/TK49_18415 [cheA].
  TK49_20720 [cheY]/TK49_20760 [cheY]/TK49_18400 [cheY] acts indirectly on the complex of TK49_17970 [fliN] + fliM + fliG.
  TK49_20720 [cheY]/TK49_20760 [cheY]/TK49_18400 [cheY] dissociates from TK49_19605 [cheC].
  TK49_19605 [cheC] binds TK49_20750 [cheD].
  TK49_20750 [cheD] activates TK49_20740 [mcp] group and TK49_20145 [aer]/TK49_21255 [aer].
  The complex of TK49_17970 [fliN] + fliM + fliG acts indirectly on the complex of TK49_20710 [motA] + TK49_20715 [motB].
  TK49_20745 [cheR] activates and inhibits TK49_20740 [mcp] group and TK49_20145 [aer]/TK49_21255 [aer] by methylation.
  TK49_20765 [cheZ] inhibits TK49_20720 [cheY]/TK49_20760 [cheY]/TK49_18400 [cheY] by dephosphorylation.
  TK49_17970 [fliN] inhibits TK49_20720 [cheY]/TK49_20760 [cheY]/TK49_18400 [cheY] by dephosphorylation.
  D-Ribose activates TK49_09315 [rbsB]/TK49_19615 [rbsB].
  Serine activates TK49_18365 [tsr] group (TK49_18365 [tsr], TK49_17675 [tsr], TK49_11775 [tsr], TK49_20735 [tsr]).
  TK49_18365 [tsr] group activates the complex of TK49_20730 [cheW] + TK49_20725 [cheA]/TK49_18415 [cheA].

[Genes]
  TK49_20740: chemotaxis protein [K03406]
  TK49_01600: chemotaxis protein [K03406]
  TK49_06415: membrane protein [K03406]
  TK49_02325: chemotaxis protein [K03406]
  TK49_07065: chemotaxis protein [K03406]
  TK49_07195: chemotaxis protein [K03406]
  TK49_21830: membrane protein [K03406]
  TK49_09880: chemotaxis protein [K03406]
  TK49_13400: chemotaxis protein [K03406]
  TK49_18365: membrane protein [K05874]
  TK49_17675: membrane protein [K05874]
  TK49_11775: membrane protein [K05874]
  TK49_20735: membrane protein [K05874]
  TK49_20145: chemotaxis protein [K03776]
  TK49_21255: aerotaxis receptor Aer [K03776]
  TK49_09315: LacI family transcriptional regulator [K10439]
  TK49_19615: sugar ABC transporter substrate-binding protein [K10439]
  TK49_20725: chemotaxis protein CheA [K03407; EC 2.7.13.3]
  TK49_18415: chemotaxis protein CheA [K03407; EC 2.7.13.3]
  TK49_20730: chemotaxis protein CheW [K03408]
  TK49_20720: chemotaxis protein [K03413]
  TK49_20760: chemotaxis protein CheY [K03413]
  TK49_18400: chemotaxis protein CheY [K03413]
  TK49_19605: chemotaxis protein CheC [K03410]
  TK49_20765: chemotaxis protein CheZ [K03414]
  TK49_20755: chemotaxis protein [K03412; EC 3.1.1.61, 3.5.1.44]
  TK49_17480: chemotaxis protein CheV [K03415]
  TK49_20750: chemotaxis protein CheD [K03411; EC 3.5.1.44]
  TK49_20745: chemotaxis protein CheR [K00575; EC 2.1.1.80]
  fliG (TK49_17905): flagellar motor switch protein G [K02410]
  fliM (TK49_17965): flagellar motor switch protein FliM [K02416]
  TK49_17970: flagellar motor switch protein FliN [K02417]
  TK49_20710: flagellar motor protein MotA [K02556]
  TK49_20715: flagellar motor protein MotB [K02557]

[Compounds on the reference map, across all species]
L-Aspartate; Dipeptide; D-Ribose; D-Galactose; Maltose; Serine

[Related pathways]
  Flagellar assembly
